MapMan bin: Protein homeostasis > autophagy > nucleation complexes > complex-II component VPS38/UVRAG
Species: Vaccinium macrocarpon
Database: MapMan bin assignment (PLAZA 5.0)
Identifier: 19.3.2.6
Parent bin: Protein homeostasis > autophagy > nucleation complexes

Genes assigned to this bin (1):
- vmacro15546
